RNA polymerase in Eikenella corrodens KCOM 3110

Genome GCF_003990355.1 (Betaproteobacteria); 7 of 16 orthologous groups present.

- RpoA, DNA-directed RNA polymerase, alpha subunit/40 kD subunit (COG0202): ELB75_RS02710 (WP_126982613.1, 325 aa)
- RpoB, DNA-directed RNA polymerase, beta subunit/140 kD subunit (COG0085): ELB75_RS02270 (WP_126982550.1, 1393 aa)
- RpoC, DNA-directed RNA polymerase, beta' subunit/160 kD subunit (COG0086): ELB75_RS02275 (WP_126982551.1, 1391 aa)
- RpoD, DNA-directed RNA polymerase, sigma subunit (sigma70/sigma32) (COG0568): ELB75_RS00415 (WP_126982212.1, 283 aa), ELB75_RS11030 (WP_126983935.1, 648 aa)
- RpoE, DNA-directed RNA polymerase specialized sigma subunit, sigma24 family (COG1595): ELB75_RS03930 (WP_126982800.1, 200 aa)
- RpoN, DNA-directed RNA polymerase specialized sigma subunit, sigma54 homolog (COG1508): ELB75_RS01550 (WP_126982447.1, 456 aa)
- RpoZ, DNA-directed RNA polymerase, subunit K/omega (COG1758): ELB75_RS11605 (WP_126984028.1, 68 aa)
Not found in this genome: RpoE (COG3343), RpoEps (COG5503), RpoF (COG1460), FliA (COG1191), RPB5 (COG2012), RPB7 (COG1095), RPB9 (COG1594), RPB11 (COG1761), RPC10 (COG1996)
